sporopollenin precursors biosynthesis

Organism: Solanum tuberosum
Source: PotatoCyc table of 20230103 (computationally predicted pathway/genome database)

Identifier: PWY-6733
Synonyms: sporopollenin monomer biosynthesis
Pathway class: Metabolic Clusters; Plant Cell Structures
Evidence in the reference record: experimental
References: PMID 21193572

Summary (from the reference record of this pathway):
Sporopollenin is a complex polymer that constitutes the outer (exine) layer of spores and pollen wall. The sporopollenin polymer confers on the exine physical strength, chemical inertness and elasticity. The chemical composition of sporopollenin remains poorly characterized due to its extreme resistance to chemical and biological degradations. However limited data indicates the presence of aliphatic polyhydroxy compounds and phenolic hydroxyl groups [PMID 14713155]. Several genes and their encoded enzymes involved in sporopollenin biosynthesis have been identified in the recent years [PMID 21193572, 19700560, 21193570, 17496121, 19218397]. The genetic and biochemical data further suggest that sporopollenin components include hydroxylated fatty acids and their derived tetraketide α-pyrones. The sporopollenin components are presumably coupled with ester and ether linkages. Nonetheless, the exact chemical nature of the sporopollenin polymer and its components still remains to be elucidated. For example, although in vitro enzyme characterization supports the presence of tetraketide α-pyrones but their occurrence in Arabidopsis has not been reported. CYP704B1, CYP703A2, ACOS5, PKSA, PKSB, TKPR1 and TKPR2 are tightly co-expressed.

Reactions in order:
1. lauroyl-CoA + H2O => H+ + laurate + coenzyme A (EC 3.1.2.2; RXN-9627)
   enzyme: palmitoyl-CoA hydrolase, encoded by Soltu.DM.12G019560, Soltu.DM.12G003460, Soltu.DM.09G015160, Soltu.DM.09G007940, Soltu.DM.06G032000, Soltu.DM.06G031990, Soltu.DM.01G034450, Soltu.DM.01G033530, Soltu.DM.01G033510, Soltu.DM.01G032280, Soltu.DM.01G032270, Soltu.DM.01G032260
2. laurate + NADPH + dioxygen + H+ => 7-hydroxylaurate + NADP+ + H2O (EC 1.14.13.206; RXN-12186)
   no enzyme is linked to this step in the database
3. coenzyme A + 7-hydroxylaurate + ATP => 7-hydroxylauroyl-CoA + diphosphate + AMP (EC 6.2.1.3; RXN-12184)
   enzyme: long-chain-fatty-acid--CoA ligase, encoded by Soltu.DM.12G001600, Soltu.DM.04G034820, Soltu.DM.02G029960, Soltu.DM.01G019990
4. 7-hydroxylauroyl-CoA + 3 malonyl-CoA + 2 H+ => 2-(8-hydroxy-2-oxotridecyl)-6-oxopyran-4-olate + 3 CO2 + 4 coenzyme A (RXN-16407)
   enzyme: enzyme, encoded by Soltu.DM.01G050650, Soltu.DM.01G031230
5. 2-(8-hydroxy-2-oxotridecyl)-6-oxopyran-4-olate + NADPH + H+ => 2-(2,8-dihydroxytridecyl)-6-oxopyran-4-olate + NADP+ (EC 1.1.1; RXN-16406)
   enzyme: enzyme, encoded by Soltu.DM.04G004690, Soltu.DM.01G025430
6. 7-hydroxylauroyl-CoA + 2 NADPH + 2 H+ => dodecane-1,7-diol + coenzyme A + 2 NADP+ (EC 1.2.1.84; RXN-16408)
   no enzyme is linked to this step in the database
   follows step 3
7. stearoyl-CoA + H2O => H+ + stearate + coenzyme A (EC 3.1.2.2; RXN-9624)
   enzyme: palmitoyl-CoA hydrolase, encoded by Soltu.DM.12G019560, Soltu.DM.12G003460, Soltu.DM.09G015160, Soltu.DM.09G007940, Soltu.DM.06G032000, Soltu.DM.06G031990, Soltu.DM.01G034450, Soltu.DM.01G033530, Soltu.DM.01G033510, Soltu.DM.01G032280, Soltu.DM.01G032270, Soltu.DM.01G032260
8. stearate + dioxygen + a reduced [NADPH-hemoprotein reductase] => 18-hydroxystearate + an oxidized [NADPH-hemoprotein reductase] + H2O (EC 1.14.14.80; RXN-16399)
   enzyme: long-chain fatty acid omega-monooxygenase, encoded by Soltu.DM.11G006200, Soltu.DM.09G003330, Soltu.DM.09G003320, Soltu.DM.08G027950, Soltu.DM.06G032110, Soltu.DM.06G029890, Soltu.DM.05G000620, Soltu.DM.05G000610, Soltu.DM.01G033740, Soltu.DM.01G009950
9. 18-hydroxystearate + coenzyme A + ATP => 18-hydroxystearoyl-CoA + diphosphate + AMP (EC 6.2.1.3; RXN-16401)
   enzyme: long-chain-fatty-acid--CoA ligase, encoded by Soltu.DM.12G025990, Soltu.DM.12G025900, Soltu.DM.12G010410, Soltu.DM.11G011340, Soltu.DM.09G024120, Soltu.DM.09G024110, Soltu.DM.08G029020, Soltu.DM.08G004730, Soltu.DM.07G019330, Soltu.DM.07G015060, Soltu.DM.04G008360, Soltu.DM.02G031030, Soltu.DM.01G048820, Soltu.DM.01G038790, Soltu.DM.01G034860, Soltu.DM.01G025130
10. 18-hydroxystearoyl-CoA + 2 NADPH + 2 H+ => 1,18-octadecane-diol + coenzyme A + 2 NADP+ (EC 1.2.1.84; RXN-16405)
   enzyme: alcohol-forming fatty acyl-CoA reductase (NADPH), encoded by Soltu.DM.11G021610, Soltu.DM.11G021600, Soltu.DM.11G021590, Soltu.DM.11G021580, Soltu.DM.11G021570, Soltu.DM.09G010310, Soltu.DM.09G007180, Soltu.DM.09G007170, Soltu.DM.09G007160, Soltu.DM.09G007150, Soltu.DM.09G007140, Soltu.DM.09G003540, Soltu.DM.09G003530, Soltu.DM.09G003430, Soltu.DM.09G003390, Soltu.DM.06G029880, Soltu.DM.06G029870, Soltu.DM.06G029850, Soltu.DM.06G029840, Soltu.DM.06G029820, Soltu.DM.03G010470, Soltu.DM.01G043160, Soltu.DM.01G043150
11. oleoyl-CoA + H2O => H+ + oleate + coenzyme A (EC 3.1.2.2; RXN-9666)
   enzyme: palmitoyl-CoA hydrolase, encoded by Soltu.DM.12G019560, Soltu.DM.12G003460, Soltu.DM.09G015160, Soltu.DM.09G007940, Soltu.DM.06G032000, Soltu.DM.06G031990, Soltu.DM.01G034450, Soltu.DM.01G033530, Soltu.DM.01G033510, Soltu.DM.01G032280, Soltu.DM.01G032270, Soltu.DM.01G032260
12. oleate + dioxygen + a reduced [NADPH-hemoprotein reductase] => 18-hydroxyoleate + an oxidized [NADPH-hemoprotein reductase] + H2O (EC 1.14.14.80; RXN-16400)
   enzyme: long-chain fatty acid omega-monooxygenase, encoded by Soltu.DM.11G006200, Soltu.DM.09G003330, Soltu.DM.09G003320, Soltu.DM.08G027950, Soltu.DM.06G032110, Soltu.DM.06G029890, Soltu.DM.05G000620, Soltu.DM.05G000610, Soltu.DM.01G033740, Soltu.DM.01G009950
13. 18-hydroxyoleate + coenzyme A + ATP => 18-hydroxyoleoyl-CoA + diphosphate + AMP (EC 6.2.1.3; RXN-16402)
   enzyme: long-chain-fatty-acid--CoA ligase, encoded by Soltu.DM.12G025990, Soltu.DM.12G025900, Soltu.DM.12G010410, Soltu.DM.11G011340, Soltu.DM.09G024120, Soltu.DM.09G024110, Soltu.DM.08G029020, Soltu.DM.08G004730, Soltu.DM.07G019330, Soltu.DM.07G015060, Soltu.DM.04G008360, Soltu.DM.02G031030, Soltu.DM.01G048820, Soltu.DM.01G038790, Soltu.DM.01G034860, Soltu.DM.01G025130
14. 18-hydroxyoleoyl-CoA + 2 NADPH + 2 H+ => (9Z)-octadec-9-ene-1,18-diol + coenzyme A + 2 NADP+ (EC 1.2.1.84; RXN-16404)
   enzyme: alcohol-forming fatty acyl-CoA reductase (NADPH), encoded by Soltu.DM.11G021610, Soltu.DM.11G021600, Soltu.DM.11G021590, Soltu.DM.11G021580, Soltu.DM.11G021570, Soltu.DM.09G010310, Soltu.DM.09G007180, Soltu.DM.09G007170, Soltu.DM.09G007160, Soltu.DM.09G007150, Soltu.DM.09G007140, Soltu.DM.09G003540, Soltu.DM.09G003530, Soltu.DM.09G003430, Soltu.DM.09G003390, Soltu.DM.06G029880, Soltu.DM.06G029870, Soltu.DM.06G029850, Soltu.DM.06G029840, Soltu.DM.06G029820, Soltu.DM.03G010470, Soltu.DM.01G043160, Soltu.DM.01G043150
15. palmitoyl-CoA + H2O => H+ + palmitate + coenzyme A (EC 3.1.2.2; PALMITOYL-COA-HYDROLASE-RXN)
   enzyme: palmitoyl-CoA thioesterase, encoded by Soltu.DM.06G021090, Soltu.DM.12G019560, Soltu.DM.12G003460, Soltu.DM.09G015160, Soltu.DM.01G034450, Soltu.DM.01G033530, Soltu.DM.01G033510
   enzyme: palmitoyl-CoA hydrolase, encoded by Soltu.DM.09G007940, Soltu.DM.06G032000, Soltu.DM.06G031990, Soltu.DM.01G032280, Soltu.DM.01G032270, Soltu.DM.01G032260
16. palmitate + dioxygen + a reduced [NADPH-hemoprotein reductase] => 16-hydroxypalmitate + an oxidized [NADPH-hemoprotein reductase] + H2O (EC 1.14.14.80; RXN-16398)
   enzyme: long-chain fatty acid omega-monooxygenase, encoded by Soltu.DM.11G006200, Soltu.DM.09G003330, Soltu.DM.09G003320, Soltu.DM.08G027950, Soltu.DM.06G032110, Soltu.DM.06G029890, Soltu.DM.05G000620, Soltu.DM.05G000610, Soltu.DM.01G033740, Soltu.DM.01G009950
17. 16-hydroxypalmitate + coenzyme A + ATP => 16-hydroxypalmitoyl-CoA + diphosphate + AMP (EC 6.2.1.3; RXN-16389)
   enzyme: long-chain-fatty-acid--CoA ligase, encoded by Soltu.DM.12G025990, Soltu.DM.12G025900, Soltu.DM.12G010410, Soltu.DM.11G011340, Soltu.DM.09G024120, Soltu.DM.09G024110, Soltu.DM.08G029020, Soltu.DM.08G004730, Soltu.DM.07G019330, Soltu.DM.07G015060, Soltu.DM.04G008360, Soltu.DM.02G031030, Soltu.DM.01G048820, Soltu.DM.01G038790, Soltu.DM.01G034860, Soltu.DM.01G025130
18. 16-hydroxypalmitoyl-CoA + 2 NADPH + 2 H+ => 1,16-hexadecane-diol + coenzyme A + 2 NADP+ (EC 1.2.1.84; RXN-16403)
   enzyme: alcohol-forming fatty acyl-CoA reductase (NADPH), encoded by Soltu.DM.11G021610, Soltu.DM.11G021600, Soltu.DM.11G021590, Soltu.DM.11G021580, Soltu.DM.11G021570, Soltu.DM.09G010310, Soltu.DM.09G007180, Soltu.DM.09G007170, Soltu.DM.09G007160, Soltu.DM.09G007150, Soltu.DM.09G007140, Soltu.DM.09G003540, Soltu.DM.09G003530, Soltu.DM.09G003430, Soltu.DM.09G003390, Soltu.DM.06G029880, Soltu.DM.06G029870, Soltu.DM.06G029850, Soltu.DM.06G029840, Soltu.DM.06G029820, Soltu.DM.03G010470, Soltu.DM.01G043160, Soltu.DM.01G043150

Genes (70): Soltu.DM.12G019560, Soltu.DM.12G003460, Soltu.DM.09G015160, Soltu.DM.09G007940, Soltu.DM.06G032000, Soltu.DM.06G031990, Soltu.DM.01G034450, Soltu.DM.01G033530, Soltu.DM.01G033510, Soltu.DM.01G032280, Soltu.DM.01G032270, Soltu.DM.01G032260, Soltu.DM.12G001600, Soltu.DM.04G034820, Soltu.DM.02G029960, Soltu.DM.01G019990, Soltu.DM.01G050650, Soltu.DM.01G031230, Soltu.DM.04G004690, Soltu.DM.01G025430, Soltu.DM.11G006200, Soltu.DM.09G003330, Soltu.DM.09G003320, Soltu.DM.08G027950, Soltu.DM.06G032110, Soltu.DM.06G029890, Soltu.DM.05G000620, Soltu.DM.05G000610, Soltu.DM.01G033740, Soltu.DM.01G009950, Soltu.DM.12G025990, Soltu.DM.12G025900, Soltu.DM.12G010410, Soltu.DM.11G011340, Soltu.DM.09G024120, Soltu.DM.09G024110, Soltu.DM.08G029020, Soltu.DM.08G004730, Soltu.DM.07G019330, Soltu.DM.07G015060, Soltu.DM.04G008360, Soltu.DM.02G031030, Soltu.DM.01G048820, Soltu.DM.01G038790, Soltu.DM.01G034860, Soltu.DM.01G025130, Soltu.DM.11G021610, Soltu.DM.11G021600, Soltu.DM.11G021590, Soltu.DM.11G021580, Soltu.DM.11G021570, Soltu.DM.09G010310, Soltu.DM.09G007180, Soltu.DM.09G007170, Soltu.DM.09G007160, Soltu.DM.09G007150, Soltu.DM.09G007140, Soltu.DM.09G003540, Soltu.DM.09G003530, Soltu.DM.09G003430, Soltu.DM.09G003390, Soltu.DM.06G029880, Soltu.DM.06G029870, Soltu.DM.06G029850, Soltu.DM.06G029840, Soltu.DM.06G029820, Soltu.DM.03G010470, Soltu.DM.01G043160, Soltu.DM.01G043150, Soltu.DM.06G021090
